Protein lipoylation via endogenous pathway in Poriferisphaera corsica

Class: Protein modification. Proteins placed by automatic annotation (unreviewed entries).

Sub-pathway: protein N(6)-(lipoyl)lysine from octanoyl-[acyl-carrier-protein]
Step 1 of 2: lipoyl(octanoyl) transferase (EC 2.3.1.181). Genes: lipB (KS4_27800, A0A517YWW7)
  octanoyl-[ACP] + L-lysyl-[protein] = N(6)-octanoyl-L-lysyl-[protein] + holo-[ACP] + H(+) [RHEA:17665]
Step 2 of 2: lipoyl synthase (EC 2.8.1.8). Genes: lipA (KS4_17440, A0A517YTY5)
  [[Fe-S] cluster scaffold protein carrying a second [4Fe-4S](2+) cluster] + N(6)-octanoyl-L-lysyl-[protein] + 2 oxidized [2Fe-2S]-[ferredoxin] + 2 S-adenosyl-L-methionine + 4 H(+) = [[Fe-S] cluster scaffold protein] + N(6)-[(R)-dihydrolipoyl]-L-lysyl-[protein] + 4 Fe(3+) + 2 hydrogen sulfide + 2 5'-deoxyadenosine + 2 L-methionine + 2 reduced [2Fe-2S]-[ferredoxin] [RHEA:16585]
